A KEGG organism pathway
Organism: Nocardioides anomalus (Prokaryotes > Bacteria > Actinomycetota > Nocardioides)
Genes are placed on KEGG's reference pathway by orthology. The organism may not use every step.
Only part of this genome's gene assignments is listed here.

[Reaction sequence 1 (genes listed for only part of it)]
1. L-Glutamate => 4-Aminobutanoate. Reaction R00261.
2. 4-Aminobutanoate <=> Succinate semialdehyde. 4-Aminobutanoate + 2-Oxoglutarate <=> Succinate semialdehyde + L-Glutamate (R01648, EC 2.6.1.19). Catalysed by 4-aminobutyrate aminotransferase / (S)-3-amino-2-methylpropionate transaminase / 5-aminovalerate transaminase: gabT (G5V58_06065).
3. Succinate semialdehyde => Succinate. Succinate semialdehyde + NAD+ + H2O <=> Succinate + NADH + H+ (R00713, EC 1.2.1.16). Catalysed by succinate-semialdehyde dehydrogenase / glutarate-semialdehyde dehydrogenase: G5V58_02715, G5V58_03865, G5V58_18690, G5V58_22315, G5V58_25050. Alternatively: Succinate semialdehyde + NADP+ + H2O <=> Succinate + NADPH + H+ (R00714, EC 1.2.1.16, 1.2.1.79). Catalysed by succinate-semialdehyde dehydrogenase / glutarate-semialdehyde dehydrogenase: G5V58_02715, G5V58_03865, G5V58_18690, G5V58_22315, G5V58_25050.

[Further reactions]
Acetyl-CoA <=> Acetoacetyl-CoA. 2 Acetyl-CoA <=> CoA + Acetoacetyl-CoA (R00238, EC 2.3.1.16, 2.3.1.9). Catalysed by acetyl-CoA C-acetyltransferase: G5V58_04555, G5V58_09175, G5V58_09840, G5V58_09910, G5V58_09980, G5V58_14335, G5V58_19080, G5V58_22090.
(S)-3-Hydroxy-3-methylglutaryl-CoA => Acetoacetate + Acetyl-CoA. (S)-3-Hydroxy-3-methylglutaryl-CoA <=> Acetyl-CoA + Acetoacetate (R01360, EC 4.1.3.4). Catalysed by hydroxymethylglutaryl-CoA lyase: G5V58_13985, G5V58_23435.
Acetoacetate <=> Acetoacetyl-CoA. Succinyl-CoA + Acetoacetate <=> Succinate + Acetoacetyl-CoA (R00410, EC 2.8.3.5). Catalysed by 3-oxoacid CoA-transferase subunit A: G5V58_21045; 3-oxoacid CoA-transferase subunit B: G5V58_21040.
Acetoacetate => Acetoacetyl-CoA. ATP + Acetoacetate + CoA <=> AMP + Diphosphate + Acetoacetyl-CoA (R01357, EC 6.2.1.16). Catalysed by acetoacetyl-CoA synthetase: G5V58_20600.
Succinate <=> Fumarate. Quinone + Succinate <=> Hydroquinone + Fumarate (R02164, EC 1.3.5.1). Catalysed by succinate dehydrogenase flavoprotein subunit: G5V58_04005, G5V58_16330, G5V58_16345; succinate dehydrogenase iron-sulfur subunit: G5V58_16325, G5V58_16350; succinate dehydrogenase cytochrome b subunit: G5V58_16340.
Pyruvate => (S)-2-Acetolactate. (S)-2-Acetolactate + CO2 <=> 2 Pyruvate (R00226, EC 2.2.1.6). Catalysed by acetolactate synthase I/II/III large subunit: G5V58_05305; acetolactate synthase I/III small subunit: ilvN (G5V58_05310).
Pyruvate => Acetyl-CoA. 2 Reduced ferredoxin + Acetyl-CoA + CO2 + 2 H+ <=> 2 Oxidized ferredoxin + Pyruvate + CoA (R01196, EC 1.2.7.11). Catalysed by 2-oxoglutarate/2-oxoacid ferredoxin oxidoreductase subunit alpha: G5V58_19315, G5V58_22015, G5V58_25405; 2-oxoglutarate/2-oxoacid ferredoxin oxidoreductase subunit beta: G5V58_19320, G5V58_22010, G5V58_25400.
Butanal => Butanoyl-CoA. Butanal + CoA + NAD+ <=> Butanoyl-CoA + NADH + H+ (R01172, EC 1.2.1.10). Catalysed by acetaldehyde dehydrogenase: G5V58_09740.
Crotonoyl-CoA <=> (S)-3-Hydroxybutanoyl-CoA. (S)-3-Hydroxybutanoyl-CoA <=> Crotonoyl-CoA + H2O (R03026, EC 4.2.1.17). Catalysed by enoyl-CoA hydratase: G5V58_14230, G5V58_15160.
(S)-3-Hydroxybutanoyl-CoA <=> Acetoacetyl-CoA. (S)-3-Hydroxybutanoyl-CoA + NADP+ <=> Acetoacetyl-CoA + NADPH + H+ (R01976, EC 1.1.1.157). Catalysed by 3-hydroxybutyryl-CoA dehydrogenase: G5V58_14460, G5V58_24355.
Crotonoyl-CoA => Butanoyl-CoA. Butanoyl-CoA + NADP+ <=> Crotonoyl-CoA + NADPH + H+ (R09738, EC 1.3.1.86). Catalysed by crotonyl-CoA reductase: ccrA (G5V58_14345).
(R)-3-Hydroxybutanoyl-CoA <=> Poly-beta-hydroxybutyrate. n (R)-3-Hydroxybutanoyl-CoA <=> Poly-beta-hydroxybutyrate + n CoA (R04254, EC 2.3.1.304). Catalysed by poly[(R)-3-hydroxyalkanoate] polymerase subunit PhaC: G5V58_18630.
Vinylacetyl-CoA <=> Crotonoyl-CoA (R03031, EC 5.3.3.3). Catalysed by 4-hydroxybutyryl-CoA dehydratase / vinylacetyl-CoA-Delta-isomerase: G5V58_14050.
4-Hydroxybutyryl-CoA <=> Crotonoyl-CoA. 4-Hydroxybutyryl-CoA <=> Crotonoyl-CoA + H2O (R10782, EC 4.2.1.120). Catalysed by 4-hydroxybutyryl-CoA dehydratase / vinylacetyl-CoA-Delta-isomerase: G5V58_14050.

Name of this pathway: Butanoate metabolism - Nocardioides anomalus
KEGG pathway nano00650
Class: Metabolism > Carbohydrate metabolism
